Lysosome - Remersonia thermophila
KEGG pathway rthe04142
Organism: Remersonia thermophila (Eukaryotes > Fungi > Ascomycetes > Sordariomycetes)
Projected from a reference pathway through KEGG orthologs, so not all of it need apply to this organism.
Class: Cellular Processes > Transport and catabolism

Genes
VTJ83DRAFT_425 (98125362): 1-phosphatidylinositol-3-phosphate 5-kinase [K00921; EC 2.7.1.150]
VTJ83DRAFT_1767 (98122606): lysosomal acid lipase/cholesteryl ester hydrolase [K01052; EC 3.1.1.13]
VTJ83DRAFT_4606 (98125758): palmitoyl-protein thioesterase [K01074; EC 3.1.2.22]
VTJ83DRAFT_171 (98122543): beta-mannosidase [K01192; EC 3.2.1.25]
VTJ83DRAFT_38 (98124861): tripeptidyl-peptidase I [K01279; EC 3.4.14.9]
VTJ83DRAFT_6088 (98127404): N4-(beta-N-acetylglucosaminyl)-L-asparaginase [K01444; EC 3.5.1.26]
VTJ83DRAFT_2014 (98122882): V-type H+-transporting ATPase subunit H [K02144]
VTJ83DRAFT_1862 (98122712): V-type H+-transporting ATPase subunit A [K02145; EC 7.1.2.2]
VTJ83DRAFT_6340 (98127685): V-type H+-transporting ATPase subunit d [K02146]
VTJ83DRAFT_6597 (98127969): V-type H+-transporting ATPase subunit B [K02147]
VTJ83DRAFT_2093 (98122969): V-type H+-transporting ATPase subunit C [K02148]
VTJ83DRAFT_5021 (98126220): V-type H+-transporting ATPase subunit D [K02149]
VTJ83DRAFT_1702 (98122535): V-type H+-transporting ATPase subunit E [K02150]
VTJ83DRAFT_4738 (98125904): V-type H+-transporting ATPase subunit F [K02151]
VTJ83DRAFT_7566 (98129046): V-type H+-transporting ATPase subunit G [K02152]
VTJ83DRAFT_4904 (98126089): V-type H+-transporting ATPase subunit e [K02153]
VTJ83DRAFT_6312 (98127654): V-type H+-transporting ATPase subunit a [K02154]
VTJ83DRAFT_1790 (98122632): V-type H+-transporting ATPase 16kDa proteolipid subunit [K02155]
VTJ83DRAFT_5636 (98126902): V-type H+-transporting ATPase 16kDa proteolipid subunit [K02155]
VTJ83DRAFT_4327 (98125448): V-type H+-transporting ATPase 21kDa proteolipid subunit [K03661]
VTJ83DRAFT_2447 (98123362): clathrin heavy chain [K04646]
VTJ83DRAFT_5288 (98126515): serine/threonine-protein kinase mTOR [K07203; EC 2.7.11.1]
VTJ83DRAFT_3913 (98124988): regulatory associated protein of mTOR [K07204]
VTJ83DRAFT_5725 (98127001): Ras-related protein Rab-7A [K07897; EC 3.6.5.2]
VTJ83DRAFT_657 (98127939): ADP-ribosylation factor-like protein 8 [K07955]
VTJ83DRAFT_3586 (98124624): target of rapamycin complex subunit LST8 [K08266]
VTJ83DRAFT_4870 (98126051): vesicle-associated membrane protein 7 [K08515]
VTJ83DRAFT_2678 (98123618): cation-dependent mannose-6-phosphate receptor [K10089]
VTJ83DRAFT_2422 (98123335): telomere length regulation protein [K11137]
VTJ83DRAFT_6320 (98127663): AP-2 complex subunit alpha [K11824]
VTJ83DRAFT_4137 (98125237): AP-2 complex subunit beta-1 [K11825]
VTJ83DRAFT_5254 (98126478): AP-2 complex subunit mu-1 [K11826]
VTJ83DRAFT_5049 (98126250): AP-2 complex subunit sigma-1 [K11827]
VTJ83DRAFT_491 (98126095): hexosaminidase [K12373; EC 3.2.1.52]
VTJ83DRAFT_5618 (98126882): cystinosin [K12386]
VTJ83DRAFT_6937 (98128347): battenin [K12389]
VTJ83DRAFT_3393 (98124410): AP-1 complex subunit gamma-1 [K12391]
VTJ83DRAFT_6091 (98127408): AP-1 complex subunit beta-1 [K12392]
VTJ83DRAFT_5248 (98126471): AP-1 complex subunit mu [K12393]
VTJ83DRAFT_7394 (98128855): AP-1 complex subunit sigma 1/2 [K12394]
VTJ83DRAFT_5645 (98126912): AP-3 complex subunit delta [K12396]
VTJ83DRAFT_4572 (98125720): AP-3 complex subunit beta [K12397]
VTJ83DRAFT_6890 (98128295): AP-3 complex subunit sigma [K12399]
VTJ83DRAFT_3318 (98124327): ADP-ribosylation factor-binding protein GGA [K12404]
VTJ83DRAFT_837 (98129168): cathepsin A (carboxypeptidase C) [K13289; EC 3.4.16.5]
VTJ83DRAFT_3441 (98124464): solute carrier family 36 (proton-coupled amino acid transporter) [K14209]
VTJ83DRAFT_7515 (98128990): solute carrier family 36 (proton-coupled amino acid transporter) [K14209]
VTJ83DRAFT_956 (98129300): solute carrier family 29 (equilibrative nucleoside transporter), member 1/2/3 [K15014]
VTJ83DRAFT_3819 (98124883): Ras-related GTP-binding protein A/B [K16185]
VTJ83DRAFT_974 (98129320): Ras-related GTP-binding protein C/D [K16186]
VTJ83DRAFT_2017 (98122885): vacuolar protein sorting-associated protein 26A/B [K18466]
VTJ83DRAFT_6488 (98127848): vacuolar protein sorting-associated protein 29 [K18467]
VTJ83DRAFT_4450 (98125585): vacuolar protein sorting-associated protein 35 [K18468]
VTJ83DRAFT_56 (98126861): vacuolar protein sorting-associated protein 13A/C [K19525]
VTJ83DRAFT_6882 (98128286): vacuolar protein sorting-associated protein 11 [K20179]
VTJ83DRAFT_868 (98129202): vacuolar protein sorting-associated protein 16 [K20180]
VTJ83DRAFT_2556 (98123483): vacuolar protein sorting-associated protein 18 [K20181]
VTJ83DRAFT_6457 (98127814): Vam6/Vps39-like protein vacuolar protein sorting-associated protein 39 [K20183]
VTJ83DRAFT_6176 (98127502): vacuolar protein sorting-associated protein 41 [K20184]
VTJ83DRAFT_962 (98129307): TELO2-interacting protein 1 [K20403]
VTJ83DRAFT_3718 (98124771): oxysterol-binding protein 1 [K20456]
VTJ83DRAFT_7189 (98128627): oxysterol-binding protein-related protein 3/6/7 [K20463]
VTJ83DRAFT_5004 (98126201): phosphatidylinositol 3,5-bisphosphate 5-phosphatase [K22913; EC 3.1.3.-]
VTJ83DRAFT_6717 (98128103): rabconnectin-3a [K24155]
